MapMan bin: Protein homeostasis > protein quality control > ribosome-associated chaperone activities > NAC chaperone heterodimer > subunit beta
Species: Citrus clementina
Database: MapMan bin assignment (PLAZA 5.0)
Identifier: 19.1.2.1.2
Parent bin: Protein homeostasis > protein quality control > ribosome-associated chaperone activities > NAC chaperone heterodimer

Genes assigned to this bin (1):
- LOC18045905 (nascent polypeptide-associated complex subunit beta)
